EMBL GEMs Halobacillus salinus Marseille P2480: Anaplerotic Reactions
Organism: Halobacillus salinus Marseille P2480
7 reactions and 8 genes.
The model file names no subsystems; reactions are grouped by the subsystem or pathway that their identifiers have in BiGG, VMH, KEGG or MetaCyc, so a group may be only a fragment of its pathway.

- Isocitrate => Glyoxylate + Succinate in the cytosol. Isocitrate lyase (EC 4.1.3.1), encoded by WP_079478544.1.
- Acetyl-CoA + Glyoxylate + H2O => Coenzyme A + H+ + L-Malate in the cytosol. Malate synthase (EC 2.3.3.9), encoded by WP_079478545.1.
- L-Malate + Nicotinamide adenine dinucleotide phosphate => CO2 + Nicotinamide adenine dinucleotide phosphate - reduced + Pyruvate in the cytosol. Malic enzyme (NADP) (EC 1.1.1.40), encoded by WP_079479434.1.
- H2O + Diphosphate => H+ + 2 Phosphate in the cytosol. Inorganic diphosphatase (EC 3.6.1.1), encoded by WP_079479429.1 or WP_079480497.1 or WP_079480802.1.
- H2O + Inorganic triphosphate => H+ + Phosphate + Diphosphate in the cytosol. Inorganic triphosphatase (EC 3.6.1.25), encoded by WP_079480802.1.
- CO2 + H2O + Phosphoenolpyruvate => H+ + Oxaloacetate + Phosphate in the cytosol. Phosphoenolpyruvate carboxylase (EC 4.1.1.31), encoded by WP_079479214.1.
- ATP + Oxaloacetate => ADP + CO2 + Phosphoenolpyruvate in the cytosol. Phosphoenolpyruvate carboxykinase (EC 4.1.1.49), encoded by WP_079478392.1.